# External stimuli response > pathogen > pattern-triggered immunity (PTI) network > fungal elicitor response

Organism: Sequoiadendron giganteum
Source: MapMan bin assignment (PLAZA 5.0)

External stimuli response > pathogen > pattern-triggered immunity (PTI) network > fungal elicitor response > CERK1-LYK5 chitin receptor complex (1):
SEGI_16362

External stimuli response > pathogen > pattern-triggered immunity (PTI) network > fungal elicitor response > chitin receptor protein kinase (CEBiP) (3):
SEGI_36657, SEGI_13816, SEGI_09485

External stimuli response > pathogen > pattern-triggered immunity (PTI) network > fungal elicitor response > protein kinase (PBL27/RLCK185) (4):
SEGI_18654 SEGI_18118 SEGI_28522 SEGI_06185

Identifier: 26.9.1.2
Parent bin: External stimuli response > pathogen > pattern-triggered immunity (PTI) network
Child terms with annotated genes: External stimuli response > pathogen > pattern-triggered immunity (PTI) network > fungal elicitor response > CERK1-LYK5 chitin receptor complex (1); External stimuli response > pathogen > pattern-triggered immunity (PTI) network > fungal elicitor response > chitin receptor protein kinase (CEBiP) (3); External stimuli response > pathogen > pattern-triggered immunity (PTI) network > fungal elicitor response > protein kinase (PBL27/RLCK185) (4)
